Organism: Bifidobacterium breve DSM 20213 = JCM 1192. Proteins placed by automatic annotation (unreviewed entries).

Sub-pathway: isopentenyl diphosphate from 1-deoxy-D-xylulose 5-phosphate
Step 1 of 6: 1-deoxy-D-xylulose-5-phosphate reductoisomerase (EC 1.1.1.267). Genes: dxr (BIFBRE_03596, D4BNE6)
  2-C-methyl-D-erythritol 4-phosphate + NADP(+) = 1-deoxy-D-xylulose 5-phosphate + NADPH + H(+) [RHEA:13717]
Step 2 of 6: 2-C-methyl-D-erythritol 4-phosphate cytidylyltransferase (EC 2.7.7.60). Genes: ispD (BIFBRE_04365, D4BQJ2)
  2-C-methyl-D-erythritol 4-phosphate + CTP + H(+) = 4-CDP-2-C-methyl-D-erythritol + diphosphate [RHEA:13429]
Step 3 of 6: 4-(cytidine 5'-diphospho)-2-C-methyl-D-erythritol kinase (EC 2.7.1.148). Genes: ispE (BIFBRE_02867, D4BLD4)
  4-CDP-2-C-methyl-D-erythritol + ATP = 4-CDP-2-C-methyl-D-erythritol 2-phosphate + ADP + H(+) [RHEA:18437]
Step 4 of 6: 2-C-methyl-D-erythritol 2,4-cyclodiphosphate synthase (EC 4.6.1.12). Genes: ispF (BIFBRE_03700, D4BNP9)
  4-CDP-2-C-methyl-D-erythritol 2-phosphate = 2-C-methyl-D-erythritol 2,4-cyclic diphosphate + CMP [RHEA:23864]
Step 5 of 6: (E)-4-hydroxy-3-methylbut-2-enyl-diphosphate synthase (flavodoxin) (EC 1.17.7.3). Genes: ispG (BIFBRE_03597, D4BNE7)
  (2E)-4-hydroxy-3-methylbut-2-enyl diphosphate + oxidized [flavodoxin] + H2O + 2 H(+) = 2-C-methyl-D-erythritol 2,4-cyclic diphosphate + reduced [flavodoxin] [RHEA:43604]
Step 6 of 6: 4-hydroxy-3-methylbut-2-enyl diphosphate reductase (EC 1.17.7.4). Genes: ispH (BIFBRE_04910, D4BS19)
  isopentenyl diphosphate + 2 oxidized [2Fe-2S]-[ferredoxin] + H2O = (2E)-4-hydroxy-3-methylbut-2-enyl diphosphate + 2 reduced [2Fe-2S]-[ferredoxin] + 2 H(+) [RHEA:24488]
  dimethylallyl diphosphate + 2 oxidized [2Fe-2S]-[ferredoxin] + H2O = (2E)-4-hydroxy-3-methylbut-2-enyl diphosphate + 2 reduced [2Fe-2S]-[ferredoxin] + 2 H(+) [RHEA:24825]

Pathway: isopentenyl diphosphate biosynthesis via DXP pathway (isoprenoid biosynthesis) in Bifidobacterium breve DSM 20213 = JCM 1192.
